Bacterial secretion system - Dinoroseobacter shibae
KEGG pathway dsh03070
Organism: Dinoroseobacter shibae (Prokaryotes > Bacteria > Alphaproteobacteria > Dinoroseobacter)
The steps and any description are KEGG's general ones. This genome's genes are matched to them by orthology.
Class: Environmental Information Processing > Membrane transport

[Genes]
Dshi_2098: putative outer membrane protein tolC [K12340]
secD (Dshi_1859): protein-export membrane protein SecD [K03072]
secF (Dshi_1858): protein-export membrane protein [K03074]
Dshi_0249: efflux transporter [K03074]
secE (Dshi_0258): preprotein translocase, SecE subunit [K03073]
Dshi_2743: putative preprotein translocase [K03075]
Dshi_1065: hypothetical protein [K03075]
Dshi_0305: preprotein translocase, SecY subunit [K03076]
yajC (Dshi_1860): preprotein translocase subunit [K03210]
yidC (Dshi_0328): preprotein translocase subunit [K03217]
secA (Dshi_3567): preprotein translocase subunit secA [K03070; EC 7.4.2.8]
Dshi_2725: hypothetical protein [K03110]
secB (Dshi_3447): protein-export protein SecB [K03071]
ffh (Dshi_0353): signal recognition particle protein [K03106; EC 3.6.5.4]
Dshi_1343: Sec-independent translocation protein mttA/Hcf106 [K03116]
tatB (Dshi_1344): twin-arginine translocation protein [K03117]
tatC (Dshi_1345): sec-independent protein translocase [K03118]
virB1 (Dshi_3639): conjugal transfer (TrbC) or type IV secretory pathway (VirB2) protein [K03197]
virB1 (Dshi_3974): conjugal transfer (TrbC) or type IV secretory pathway (VirB2) protein [K03197]
virB2 (Dshi_3640): type IV secretory pathway VirB3 family protein [K03198]
virB2 (Dshi_3975): type IV secretory pathway VirB3 family protein [K03198]
virB4 (Dshi_3644): type IV secretion system protein VirB5 [K03200]
virB4 (Dshi_3979): type IV secretion system protein VirB5 [K03200]
virB6 (Dshi_3646): conjugal transfer protein TrbG/VirB9/CagX [K03204]
virB6 (Dshi_3981): conjugal transfer protein TrbG/VirB9/CagX [K03204]
virB9 (Dshi_3985): TrbL/VirB6 plasmid conjugal transfer protein [K03201]
virB9 (Dshi_3651): TrbL/VirB6 plasmid conjugal transfer protein [K03201]
virB5 (Dshi_3645): VirB8 family protein [K03203]
virB5 (Dshi_3980): VirB8 family protein [K03203]
virB7 (Dshi_3647): conjugation TrbI family protein [K03195]
virB7 (Dshi_3982): conjugation TrbI family protein [K03195]
virB3 (Dshi_3641): CagE TrbE VirB component of type IV transporter system [K03199; EC 7.4.2.8]
virB3 (Dshi_3976): CagE TrbE VirB component of type IV transporter system [K03199; EC 7.4.2.8]
virB8 (Dshi_3648): P-type DNA transfer ATPase VirB11 [K03196; EC 7.4.2.8]
virB8 (Dshi_3983): P-type DNA transfer ATPase VirB11 [K03196; EC 7.4.2.8]
virD1 (Dshi_3655): TraG family protein/type IV secretion system protein VirD4 [K03205; EC 7.4.2.8]
virD1 (Dshi_3988): TraG family protein/type IV secretion system protein VirD4 [K03205; EC 7.4.2.8]
Dshi_0900: conserved hypothetical protein [K11912; EC 2.7.11.1]
